Clusters of the STRING functional association network
Organism: Aeromonas enteropelogenes

Protein transmembrane transport, and C-terminal, D2-small domain, of ClpB protein: KMK96144.1, KMK93227.1, KMK93327.1, KMK93328.1, KMK93329.1, KMK93331.1, KMK93332.1, KMK93333.1, KMK93334.1, KMK93338.1, KMK93339.1, KMK93340.1, KMK93341.1, KMK93492.1, KMK93342.1, KMK93343.1, KMK93344.1, KMK93345.1, KMK93346.1, KMK93347.1, KMK93348.1, KMK93493.1, KMK93349.1, KMK93350.1, KMK93351.1, KMK93352.1
Protein transmembrane transport, and C-terminal, D2-small domain, of ClpB protein: KMK96144.1, KMK93327.1, KMK93328.1, KMK93329.1, KMK93333.1, KMK93334.1, KMK93338.1, KMK93339.1, KMK93340.1, KMK93341.1, KMK93492.1, KMK93342.1, KMK93343.1, KMK93344.1, KMK93345.1, KMK93346.1, KMK93493.1, KMK93349.1, KMK93350.1, KMK93351.1, KMK93352.1
Protein transmembrane transport: KMK93338.1, KMK93339.1, KMK93340.1, KMK93341.1, KMK93492.1, KMK93342.1, KMK93343.1, KMK93344.1, KMK93345.1, KMK93346.1, KMK93493.1, KMK93349.1, KMK93350.1, KMK93351.1, KMK93352.1
Protein transmembrane transport: KMK93338.1, KMK93339.1, KMK93340.1, KMK93341.1, KMK93492.1, KMK93343.1, KMK93344.1, KMK93345.1, KMK93493.1, KMK93349.1
Protein transmembrane transport: KMK93338.1, KMK93339.1, KMK93341.1, KMK93492.1, KMK93344.1
Protein of unknown function (DUF2931), and Domain of unknown function (DUF4123): KMK96139.1, KMK96140.1, KMK96141.1, KMK96142.1, KMK96143.1
Mixed, incl. Sel1-like repeats., and Transposase activity: KMK93335.1, KMK93336.1, KMK93337.1, KMK93491.1, KMK90256.1, KMK90257.1
Mostly uncharacterized, incl. 5-3 exonuclease activity, and Toxin-antitoxin complex: KMK94484.1, KMK94485.1, KMK94486.1, KMK94487.1, KMK94488.1, KMK94489.1, KMK94490.1, KMK94491.1, KMK94492.1, KMK94493.1, KMK94494.1
Mixed, incl. 5-3 exonuclease activity, and Toxin-antitoxin complex: KMK94484.1, KMK94485.1, KMK94486.1, KMK94487.1, KMK94488.1, KMK94489.1
Mixed, incl. Pfam phage integrase family, and SOS response: KMK94490.1, KMK94491.1, KMK94492.1, KMK94493.1, KMK94494.1
Mixed, incl. TRAP transporter solute receptor, TAXI family, and EamA-like transporter family: KMK98587.1, KMK98588.1, KMK98589.1, KMK97772.1, KMK97773.1, KMK97774.1, KMK98137.1, azoR, KMK97673.1, KMK97616.1, KMK97617.1, KMK95550.1, KMK92449.1, KMK92207.1, KMK91699.1, KMK91700.1, KMK91701.1, KMK91155.1, KMK90602.1, KMK90603.1
Mixed, incl. TRAP transporter solute receptor, TAXI family, and Sulphur transport: KMK97772.1, KMK97773.1, KMK97774.1, KMK98137.1, KMK97616.1, KMK97617.1, KMK95550.1, KMK92449.1, KMK92207.1, KMK91155.1, KMK90602.1, KMK90603.1
Mixed, incl. Lytic transglycosylase MltB, and CDP-alcohol phosphatidyltransferase: KMK97772.1, KMK97773.1, KMK97774.1, KMK98137.1, KMK92449.1
TRAP transporter solute receptor, TAXI family, and Sulphur transport: KMK95550.1, KMK92207.1, KMK91155.1, KMK90602.1, KMK90603.1
Mixed, incl. Flavodoxin-like fold, and Single-species biofilm formation: azoR, KMK97673.1, KMK91699.1, KMK91700.1, KMK91701.1
Uncharacterized: KMK92184.1, KMK92185.1, KMK92186.1, KMK92228.1, KMK92187.1
Mixed, incl. Base-excision repair, and Xylose isomerase-like superfamily: nfo, KMK95405.1, ung, nth, KMK93010.1, sfsA, KMK92147.1
Mixed, incl. Chorismate lyase activity, and CobB/CobQ-like glutamine amidotransferase domain: KMK98053.1, KMK92123.1, KMK91143.1, KMK91144.1, KMK91145.1, KMK91146.1
Translocase, and Protein flavinylation: KMK96118.1, KMK96119.1, nqrF, nqrE, nqrD, nqrC, nqrB, nqrA, KMK95400.1, KMK94257.1, KMK94258.1, KMK94294.1, KMK94295.1, nrdR, KMK94314.1, KMK94315.1, rnfE, rnfG, rnfD, rnfC, rnfB, rnfA
Mixed, incl. Sodium transport, and Protein flavinylation: KMK96118.1, KMK96119.1, nqrF, nqrE, nqrD, nqrC, nqrB, nqrA, KMK95400.1, KMK94257.1, rnfE, rnfG, rnfD, rnfC, rnfB, rnfA
Sodium transport: nqrF, nqrE, nqrD, nqrC, nqrB, nqrA
Mixed, incl. NqrDE/RnfAE, and FMN-binding: rnfE, rnfG, rnfD, rnfC, rnfB, rnfA
Mixed, incl. RNA capping, and ATP-cone domain: KMK94294.1, KMK94295.1, nrdR, KMK94314.1, KMK94315.1
Mixed, incl. ABC transporter, permease, and Bacterial extracellular solute-binding protein: KMK94170.1, KMK94171.1, KMK91132.1, KMK91133.1, KMK91134.1, KMK91135.1
Mixed, incl. PmbA/TldA metallopeptidase domain 1, and Cell killing: KMK97098.1, KMK97099.1, KMK97100.1, tldD, xerD, KMK94264.1, KMK94265.1, KMK94267.1, KMK92738.1, KMK92014.1, KMK90382.1
PmbA/TldA metallopeptidase domain 1, and DNA integration: tldD, xerD, KMK94264.1, KMK94265.1, KMK94267.1, KMK92014.1
Mostly uncharacterized, incl. Viral process, and Defense response: KMK98700.1, KMK98510.1, KMK98511.1, KMK98512.1, KMK98514.1, KMK98515.1, KMK98516.1, KMK98517.1, KMK98518.1, KMK98519.1, KMK98520.1, KMK98521.1, KMK98522.1, KMK98523.1, KMK98524.1, KMK98525.1, KMK98526.1, KMK98527.1, KMK98528.1, KMK98529.1, KMK98530.1, KMK98531.1, KMK98532.1, KMK98533.1, KMK98534.1, KMK98535.1, KMK98536.1, KMK98537.1, KMK98538.1, KMK98539.1, KMK98540.1, KMK98541.1, KMK98542.1, KMK98543.1, KMK98545.1, KMK98546.1, KMK98547.1, KMK98548.1, KMK98549.1, KMK98550.1, KMK98551.1, KMK98552.1, KMK98553.1, KMK98554.1, KMK98555.1, KMK98556.1, KMK98557.1, KMK98646.1, KMK98558.1, KMK98559.1, nhaR, KMK98561.1, KMK97036.1, KMK94473.1, KMK94618.1, KMK91311.1
Mixed, incl. Viral process, and Cell death: KMK98700.1, KMK98510.1, KMK98511.1, KMK98512.1, KMK98514.1, KMK98515.1, KMK98516.1, KMK98517.1, KMK98518.1, KMK98519.1, KMK98520.1, KMK98521.1, KMK98522.1, KMK98523.1, KMK98524.1, KMK98525.1, KMK98526.1, KMK98527.1, KMK98528.1, KMK98529.1, KMK98530.1, KMK98531.1, KMK98532.1, KMK98533.1, KMK98534.1, KMK98535.1, KMK98536.1, KMK98537.1, KMK98546.1, KMK98646.1, KMK98558.1, KMK98559.1, nhaR, KMK98561.1, KMK97036.1
Mixed, incl. Viral process, and Cell death: KMK98510.1, KMK98511.1, KMK98512.1, KMK98514.1, KMK98515.1, KMK98516.1, KMK98517.1, KMK98520.1, KMK98521.1, KMK98522.1, KMK98523.1, KMK98524.1, KMK98525.1, KMK98526.1, KMK98527.1, KMK98528.1, KMK98529.1, KMK98530.1, KMK98531.1, KMK98532.1, KMK98533.1, KMK98534.1, KMK98535.1, KMK98536.1, KMK98537.1, KMK98546.1
Mixed, incl. Virion assembly, and Phage tail baseplate hub (GPD): KMK98510.1, KMK98511.1, KMK98514.1, KMK98515.1, KMK98516.1, KMK98520.1, KMK98521.1, KMK98522.1, KMK98523.1, KMK98524.1, KMK98525.1, KMK98531.1, KMK98532.1, KMK98533.1, KMK98534.1, KMK98535.1, KMK98536.1, KMK98537.1, KMK98546.1
Virion assembly: KMK98532.1, KMK98533.1, KMK98534.1, KMK98535.1, KMK98536.1, KMK98537.1
Mixed, incl. Defense response, and Cell death: KMK98511.1, KMK98515.1, KMK98516.1, KMK98520.1, KMK98521.1, KMK98531.1
Autolysis, and Putative peptidoglycan binding domain: KMK98526.1, KMK98527.1, KMK98528.1, KMK98529.1, KMK98530.1
DNA topoisomerase, type IIA-like domain superfamily: gyrB, yacG, parE, parC, gyrA
Mixed, incl. HTH ArsR-type DNA-binding domain, and Pfam phage integrase family: KMK98646.1, KMK98558.1, KMK98559.1, nhaR, KMK98561.1
Mixed, incl. C-5 cytosine-specific DNA methylase, and S-adenosylmethionine-dependent methyltransferase activity: KMK98542.1, KMK98543.1, KMK98545.1, KMK98547.1, KMK98548.1, KMK98549.1, KMK98550.1, KMK98551.1, KMK98552.1, KMK98553.1, KMK98554.1, KMK98555.1, KMK98556.1, KMK98557.1
Mixed, incl. S-adenosylmethionine-dependent methyltransferase activity: KMK98549.1, KMK98550.1, KMK98551.1, KMK98552.1, KMK98553.1
Mixed, incl. C-5 cytosine-specific DNA methylase: KMK98542.1, KMK98543.1, KMK98545.1, KMK98547.1, KMK98548.1
Mixed, incl. DNA methylation on cytosine, and Helix-turn-helix XRE-family like proteins: KMK97848.1, KMK97849.1, KMK97850.1, KMK96278.1, KMK96279.1, KMK96280.1, KMK96281.1, KMK96282.1, KMK95376.1, KMK95377.1, KMK95591.1, KMK95378.1, KMK94476.1, KMK94477.1, KMK94478.1, KMK94479.1, KMK94480.1, KMK94481.1, KMK94482.1, KMK94483.1
Mostly uncharacterized, incl. LexA-binding, inner membrane-associated putative hydrolase, and Mismatch repair: KMK97848.1, KMK97849.1, KMK97850.1, KMK96278.1, KMK96279.1, KMK96280.1, KMK96281.1, KMK96282.1, KMK95376.1, KMK95377.1, KMK95591.1, KMK95378.1
